Nitrate reduction (assimilation) in Nocardia terrae

Class: Nitrogen metabolism. Proteins placed by automatic annotation (unreviewed entries).

Member: assimilatory sulfite reductase (ferredoxin) (EC 1.8.7.1). Genes: nirB (GPX89_28100, A0A7K1V3K4)
  hydrogen sulfide + 6 oxidized [2Fe-2S]-[ferredoxin] + 3 H2O = sulfite + 6 reduced [2Fe-2S]-[ferredoxin] + 7 H(+) [RHEA:23132]
